RNA biosynthesis > transcriptional regulation > transcriptional co-regulator (Pirin)
Ananas comosus, MapMan bin assignment (PLAZA 5.0)

Identifier: 15.5.54
Parent bin: RNA biosynthesis > transcriptional regulation

Genes assigned to this bin (3):
- LOC109711111 (pirin-like protein)
- LOC109725619 (pirin-like protein)
- LOC109722779 (pirin-like protein)
